Butanoate metabolism in Erythrobacter citreus LAMA 915
Subsystem of EMBL GEMs Erythrobacter citreus LAMA 915, a genome-scale metabolic model of Erythrobacter citreus LAMA 915. It holds 3 reactions and 3 genes.
The model file names no subsystems; reactions are grouped by the subsystem or pathway that their identifiers have in BiGG, VMH, KEGG or MetaCyc, so a group may be only a fragment of its pathway.

- NAD+ + R Acetoin => H+ + NADH + Diacetyl in the cytosol. Acetoin dehydrogenase (EC 1.1.1.303), encoded by WP_050600240.1.
- NADP+ + R Acetoin => H+ + NADPH + Diacetyl in the cytosol. Acetoin dehydrogenase, encoded by WP_050600240.1.
- CO2 + H2O <=> H+ + Bicarbonate in the cytosol. HCO3 equilibration reaction (EC 4.2.1.1), encoded by WP_050601291.1 or WP_082847502.1 (can also be spontaneous).